Folate biosynthesis in Aspergillus oryzae
Subsystem of pAo_draft (panAsp-GEM), a genome-scale metabolic model of Aspergillus oryzae. It holds 28 reactions and 25 genes.

1. 5-formyltetrahydrofolate cyclo-ligase, EC 6.3.3.2
   ATP + 10-formyltetrahydrofolate → ADP + 5-methyltetrahydrofolate + phosphate  (cytoplasm)
   Genes: AO090005000463

2. GTP cyclohydrolase I, EC 3.5.4.16
   GTP → 7,8-dihydroneopterin 3'-triphosphate + formate  (cytoplasm)
   Genes: AO090001000235 or AO090102000518;AO090102000520;AO090102000517

3. Alkaline phosphatase, EC 3.1.3.1
   7,8-dihydroneopterin 3'-triphosphate → 7,8-dihydroneopterin + 3 phosphate  (cytoplasm)
   Genes: AO090120000280;AO090120000282;AO090120000281 or AO090005000279;AO090005000278 or AO090012000725 or AO090023000621

4. Dihydroneopterin aldolase, EC 4.1.2.25
   7,8-dihydroneopterin → 2-amino-6-(hydroxymethyl)-7,8-dihydropteridin-4-ol + glycoaldehyde  (cytoplasm)
   Genes: AO090011000651

5. Dihydroneopterin aldolase, EC 2.7.6.3
   2-amino-6-(hydroxymethyl)-7,8-dihydropteridin-4-ol + ATP → (2-amino-4-hydroxy-7,8-dihydropteridin-6-yl)methyl trihydrogen diphosphate + AMP  (cytoplasm)
   Genes: AO090011000651

6. Dihydroneopterin aldolase, EC 2.5.1.15
   (2-amino-4-hydroxy-7,8-dihydropteridin-6-yl)methyl trihydrogen diphosphate + 4-aminobenzoate → dihydropteroate + diphosphate  (cytoplasm)
   Genes: AO090011000651

7. Folylpolyglutamate synthetase, EC 6.3.2.12
   ATP + dihydropteroate + L-glutamate → ADP + dihydrofolate + phosphate  (cytoplasm)
   Genes: AO090023000912

8. Dihydrofolate reductase, EC 1.5.1.3
   dihydrofolate + NADPH → tetrahydrofolate + NADP(+)  (cytoplasm)
   Genes: AO090020000337

9. 6-Lactoyl-5,6,7,8-tetrahydropterin:NADP+ 2'-oxidoreductase, EC 1.1.1.21, 1.1.1.184, 1.1.1.220
   NADP(+) + 6-Lactoyl-5,6,7,8-tetrahydropterin ⇌ hydrogen + NADPH + 6-Pyruvoyltetrahydropterin  (cytoplasm)
   Genes: cluster_7161
   Note: Added from OtherAsp via addRxnsAndMets()

10. tetrahydrobiopterin:NADP+ oxidoreductase [6-(1'-Hydroxy-2'-oxopropyl)-tetrahydropterin-forming], EC 1.1.1.21
   NADP(+) + Tetrahydrobiopterin ⇌ hydrogen + NADPH + 6-(1'-Hydroxy-2'-oxopropyl)-tetrahydropterin  (cytoplasm)
   Genes: cluster_7161
   Note: Added from OtherAsp via addRxnsAndMets()

11. Folylpolyglutamate synthetase, EC 6.3.2.17
   ATP + L-glutamate + tetrahydrofolate ⇌ ADP + phosphate + tetrahydrofolyl-(Glu)n  (cytoplasm)
   Genes: AO090023000912 or AO090023000764;AO090023000763 or AO090009000308

12. Glycine hydroxymethyltransferase, EC 2.1.2.1
   L-serine + tetrahydrofolate ⇌ glycine + 5,10-methylenetetrahydrofolate  (cytoplasm)
   Genes: AO090011000913;AO090011000915;AO090005001302;AO090011000914

13. Methylenetetrahydrofolate dehydrogenase (NAD), EC 1.5.1.15
   5,10-methylenetetrahydrofolate + NAD(+) → 5,10-methenyltetrahydrofolate + NADH  (cytoplasm)
   Genes: AO090005000616 or AO090009000139

14. Tetrahydrofolate:L-glutamate gamma-ligase (ADP-forming), EC 6.3.2.17
   ATP + L-glutamate + tetrahydrofolate ⇌ ADP + phosphate + THF-L-glutamate  (cytoplasm)
   Genes: cluster_9308
   Note: Added from OtherAsp via addRxnsAndMets()

15. 7,8-dihydropteroate:L-glutamate ligase (ADP-forming), EC 6.3.2.12, 6.3.2.17
   ATP + dihydropteroate + L-glutamate ⇌ ADP + dihydrofolate + phosphate  (cytoplasm)
   Genes: cluster_9308
   Note: Added from OtherAsp via addRxnsAndMets()

16. Dihydroneopterin aldolase, EC 2.5.1.15
   2-amino-6-(hydroxymethyl)-7,8-dihydropteridin-4-ol + 4-aminobenzoate → dihydropteroate  (cytoplasm)
   Genes: AO090011000651

17. Dihydrofolate reductase, EC 1.5.1.3
   dihydrofolate + NADPH → NADP(+) + tetrahydrofolate  (mitochondrion)
   Genes: AO090011000807;AO090011000808

18. Methylenetetrahydrofolate dehydrogenase (NADP), EC 1.5.1.5
   5,10-methylenetetrahydrofolate + NADP(+) → 5,10-methenyltetrahydrofolate + NADPH  (mitochondrion)
   Genes: AO090005001405;AO090005001404;AO090005001403

19. Methylenetetrahydrofolate dehydrogenase (NADP), EC 6.3.4.3
   ATP + formate + tetrahydrofolate → ADP + 10-formyltetrahydrofolate + phosphate  (mitochondrion)
   Genes: AO090005001405;AO090005001404;AO090005001403

20. Methylenetetrahydrofolate dehydrogenase (NADP), EC 3.5.4.9
   10-formyltetrahydrofolate → H2O + 5,10-methenyltetrahydrofolate  (mitochondrion)
   Genes: AO090005001405;AO090005001404;AO090005001403

21. 5-formyltetrahydrofolate cyclo-ligase, EC 6.3.3.2
   ATP + 10-formyltetrahydrofolate → ADP + 5-methyltetrahydrofolate + phosphate  (mitochondrion)
   Genes: AO090005000463

22. Methionyl-tRNA formyltransferase, EC 2.1.2.9
   10-formyltetrahydrofolate + H2O + L-methionyl-tRNA(Met) → N-formylmethionyl-tRNA(fMet) + tetrahydrofolate  (mitochondrion)
   Genes: AO090003000793 or AO090003000076;AO090003000075;AO090003000074

23. Glycine hydroxymethyltransferase, EC 2.1.2.1
   L-serine + tetrahydrofolate ⇌ glycine + 5,10-methylenetetrahydrofolate  (mitochondrion)
   Genes: AO090011000913;AO090011000915;AO090005001302;AO090011000914

24. Methylenetetrahydrofolate reductase, EC 1.5.1.20
   5,10-methylenetetrahydrofolate + NADPH → 5-methyltetrahydrofolate + NADP(+)  (mitochondrion)
   Genes: AO090102000557 or AO090026000520

25. Para-aminobenzoate synthase, EC 6.3.5.8
   chorismate + L-glutamine → 4-amino-4-deoxychorismate + L-glutamate  (cytoplasm)
   Genes: AO090701000057

26. tetrahydropteroyl-gamma-polyglutamate:L-glutamate gamma-ligase (ADP-forming), EC 6.3.2.17
   ATP + L-glutamate + C03541(n) ⇌ ADP + phosphate + C03541(n+1)  (cytoplasm)
   Genes: cluster_9308
   Note: Added from OtherAsp via addRxnsAndMets()

27. Aminodeoxychorismate lyase, EC 4.1.3.38
   4-amino-4-deoxychorismate → 4-aminobenzoate + pyruvate  (cytoplasm)

28. Formyltetrahydrofolate deformylase, EC 3.5.1.10
   10-formyltetrahydrofolate + H2O → formate + tetrahydrofolate  (cytoplasm)
   Genes: AO090023000412

Genes: AO090005000616, AO090009000139, AO090005001405;AO090005001404;AO090005001403, AO090102000557, AO090026000520, AO090005000463, AO090023000912, AO090023000764;AO090023000763, AO090009000308, AO090001000235, AO090102000518;AO090102000520;AO090102000517, AO090120000280;AO090120000282;AO090120000281, AO090005000279;AO090005000278, AO090012000725, AO090023000621, AO090011000651, AO090011000807;AO090011000808, AO090020000337, AO090701000057, AO090023000412, AO090003000793, AO090003000076;AO090003000075;AO090003000074, AO090011000913;AO090011000915;AO090005001302;AO090011000914, cluster_9308, cluster_7161